L-histidine biosynthesis in Allonocardiopsis opalescens

Class: Amino-acid biosynthesis. Proteins placed by automatic annotation (unreviewed entries).

Sub-pathway: L-histidine from 5-phospho-alpha-D-ribose 1-diphosphate
Step 1 of 9: ATP phosphoribosyltransferase (EC 2.4.2.17). Genes: hisG (CLV72_10326, A0A2T0Q6H2)
  1-(5-phospho-beta-D-ribosyl)-ATP + diphosphate = 5-phospho-alpha-D-ribose 1-diphosphate + ATP [RHEA:18473]
Step 2 of 9: phosphoribosyl-ATP diphosphatase (EC 3.6.1.31). Genes: hisE (CLV72_10327, A0A2T0Q6L1)
  1-(5-phospho-beta-D-ribosyl)-ATP + H2O = 1-(5-phospho-beta-D-ribosyl)-5'-AMP + diphosphate + H(+) [RHEA:22828]
Step 3 of 9: phosphoribosyl-AMP cyclohydrolase (EC 3.5.4.19); phosphoribosyl-ATP diphosphatase (EC 3.6.1.31). Genes: hisI (CLV72_10499, A0A2T0Q406)
  1-(5-phospho-beta-D-ribosyl)-5'-AMP + H2O = 1-(5-phospho-beta-D-ribosyl)-5-[(5-phospho-beta-D-ribosylamino)methylideneamino]imidazole-4-carboxamide [RHEA:20049]
  1-(5-phospho-beta-D-ribosyl)-ATP + H2O = 1-(5-phospho-beta-D-ribosyl)-5'-AMP + diphosphate + H(+) [RHEA:22828]
Step 4 of 9: 1-(5-phosphoribosyl)-5-[(5-phosphoribosylamino)methylideneamino]imidazole-4-carboxamide isomerase (EC 5.3.1.16). Genes: hisA (CLV72_10494, A0A2T0Q3Z2)
  1-(5-phospho-beta-D-ribosyl)-5-[(5-phospho-beta-D-ribosylamino)methylideneamino]imidazole-4-carboxamide = 5-[(5-phospho-1-deoxy-D-ribulos-1-ylimino)methylamino]-1-(5-phospho-beta-D-ribosyl)imidazole-4-carboxamide [RHEA:15469]
Step 5 of 9: imidazole glycerol-phosphate synthase (EC 4.3.2.10). Genes: hisF (CLV72_10496, A0A2T0Q3Y7)
  5-[(5-phospho-1-deoxy-D-ribulos-1-ylimino)methylamino]-1-(5-phospho-beta-D-ribosyl)imidazole-4-carboxamide + L-glutamine = D-erythro-1-(imidazol-4-yl)glycerol 3-phosphate + 5-amino-1-(5-phospho-beta-D-ribosyl)imidazole-4-carboxamide + L-glutamate + H(+) [RHEA:24793]
Step 5 of 9: imidazole glycerol-phosphate synthase (EC 4.3.2.10); glutaminase (EC 3.5.1.2). Genes: hisH (CLV72_10493, A0A2T0Q3Z1)
  5-[(5-phospho-1-deoxy-D-ribulos-1-ylimino)methylamino]-1-(5-phospho-beta-D-ribosyl)imidazole-4-carboxamide + L-glutamine = D-erythro-1-(imidazol-4-yl)glycerol 3-phosphate + 5-amino-1-(5-phospho-beta-D-ribosyl)imidazole-4-carboxamide + L-glutamate + H(+) [RHEA:24793]
  L-glutamine + H2O = L-glutamate + NH4(+) [RHEA:15889]
Step 6 of 9: imidazoleglycerol-phosphate dehydratase (EC 4.2.1.19). Genes: hisB (CLV72_10490, A0A2T0Q430)
  D-erythro-1-(imidazol-4-yl)glycerol 3-phosphate = 3-(imidazol-4-yl)-2-oxopropyl phosphate + H2O [RHEA:11040]
Step 7 of 9: histidinol-phosphate transaminase (EC 2.6.1.9). Genes: hisC (CLV72_10489, A0A2T0Q3Y3)
  L-histidinol phosphate + 2-oxoglutarate = 3-(imidazol-4-yl)-2-oxopropyl phosphate + L-glutamate [RHEA:23744]
Step 8 of 9: histidinol-phosphatase (EC 3.1.3.15). Genes: CLV72_101639 (A0A2T0QDN7)
  L-histidinol phosphate + H2O = L-histidinol + phosphate [RHEA:14465]
Step 9 of 9: histidinol dehydrogenase (EC 1.1.1.23). Genes: hisD (CLV72_10488, A0A2T0Q470)
  L-histidinol + 2 NAD(+) + H2O = L-histidine + 2 NADH + 3 H(+) [RHEA:20641]
